Predicted complex DCAF1-MDM2-MDM4-TP53
Organism: Homo sapiens
Complex Portal accession: CPX-26092

Components:
- MDM4 (Protein Mdm4, UniProt O15151)
- TP53 (Cellular tumor antigen p53, UniProt P04637)
- MDM2 (E3 ubiquitin-protein ligase Mdm2, UniProt Q00987)
- DCAF1 (DDB1- and CUL4-associated factor 1, UniProt Q9Y4B6)

Evidence: machine learning method evidence used in automatic assertion (ECO:0008004)